# RNA biosynthesis > DNA-dependent RNA polymerase (Pol) complexes > Pol III catalytic components

Organism: Aegilops tauschii
Source: MapMan bin assignment (PLAZA 5.0)

RNA biosynthesis > DNA-dependent RNA polymerase (Pol) complexes > Pol III catalytic components > subunit 1 (2):
AET3Gv21011400, AET1Gv20283200

RNA biosynthesis > DNA-dependent RNA polymerase (Pol) complexes > Pol III catalytic components > subunit 2 (1):
AET6Gv20386500

Identifier: 15.1.3
Parent bin: RNA biosynthesis > DNA-dependent RNA polymerase (Pol) complexes
Child terms with annotated genes: RNA biosynthesis > DNA-dependent RNA polymerase (Pol) complexes > Pol III catalytic components > subunit 1 (2); RNA biosynthesis > DNA-dependent RNA polymerase (Pol) complexes > Pol III catalytic components > subunit 2 (1)
